A KEGG organism pathway
Organism: Paraburkholderia bonniea (Prokaryotes > Bacteria > Betaproteobacteria > Paraburkholderia)
The steps and any description are KEGG's general ones. This genome's genes are matched to them by orthology.

## Reaction sequence 1
1) L-Tyrosine <=> 3-(4-Hydroxyphenyl)pyruvate. L-Tyrosine + 2-Oxoglutarate <=> 3-(4-Hydroxyphenyl)pyruvate + L-Glutamate (R00734, EC 2.6.1.57, 2.6.1.9). Catalysed by histidinol-phosphate aminotransferase: hisC (QS306_02770), hisC (QS306_04890), hisC (QS306_14220); aromatic-amino-acid transaminase: QS306_05505.
2) 3-(4-Hydroxyphenyl)pyruvate => Homogentisate. 3-(4-Hydroxyphenyl)pyruvate + Oxygen <=> Homogentisate + CO2 (R02521, EC 1.13.11.27). Catalysed by 4-hydroxyphenylpyruvate dioxygenase: hppD (QS306_02245).
3) Homogentisate => 4-Maleylacetoacetate. Homogentisate + Oxygen <=> 4-Maleylacetoacetate (R02519, EC 1.13.11.5). Catalysed by homogentisate 1,2-dioxygenase: hmgA (QS306_04115).
4) 4-Maleylacetoacetate <=> 4-Fumarylacetoacetate (R03181, EC 5.2.1.2). Catalysed by maleylacetoacetate isomerase: maiA (QS306_12785), maiA (QS306_14265).
5) 4-Fumarylacetoacetate => Acetoacetate + Fumarate. Acetoacetate + Fumarate <=> 4-Fumarylacetoacetate + H2O (R01364, EC 3.7.1.2). Catalysed by fumarylacetoacetase: fahA (QS306_04120); fumarylacetoacetate (FAA) hydrolase: QS306_13445.

## Further reactions
  2,5-Dihydroxybenzoate => Maleylpyruvate. 2,5-Dihydroxybenzoate + Oxygen <=> Maleylpyruvate (R02656, EC 1.13.11.4). Catalysed by gentisate 1,2-dioxygenase: gtdA (QS306_14275).
  3-Fumarylpyruvate => Pyruvate + Fumarate. 3-Fumarylpyruvate + H2O <=> Fumarate + Pyruvate (R01085, EC 3.7.1.20). Catalysed by fumarylpyruvate hydrolase: QS306_12790, QS306_14270.
  Succinate semialdehyde => Succinate. Succinate semialdehyde + NAD+ + H2O <=> Succinate + NADH + H+ (R00713, EC 1.2.1.16). Catalysed by succinate-semialdehyde dehydrogenase / glutarate-semialdehyde dehydrogenase: QS306_04170, QS306_14180, QS306_14805.
  Succinate semialdehyde => Succinate. Succinate semialdehyde + NADP+ + H2O <=> Succinate + NADPH + H+ (R00714, EC 1.2.1.16, 1.2.1.79). Catalysed by succinate-semialdehyde dehydrogenase / glutarate-semialdehyde dehydrogenase: QS306_04170, QS306_14180, QS306_14805.
  3,4-Dihydroxyphenylethyleneglycol <=> 3,4-Dihydroxymandelaldehyde. 3,4-Dihydroxyphenylethyleneglycol + NAD+ <=> 3,4-Dihydroxymandelaldehyde + NADH + H+ (R04880, EC 1.1.1.1). Catalysed by S-(hydroxymethyl)glutathione dehydrogenase / alcohol dehydrogenase: QS306_11415; alcohol dehydrogenase, propanol-preferring: adhP (QS306_13095).

This pathway is Tyrosine metabolism - Paraburkholderia bonniea.
KEGG pathway pbon00350
Class: Metabolism > Amino acid metabolism

## Modules complete in this genome
  Tyrosine degradation, tyrosine => homogentisate (M00044)
